Organism: Methylorubrum populi BJ001. Proteins placed by automatic annotation (unreviewed entries).

Sub-pathway: glutathione from L-cysteine and L-glutamate
Step 2 of 2: glutathione synthase (EC 6.3.2.3). Genes: gshB (Mpop_0876, B1Z8Z6)
  gamma-L-glutamyl-L-cysteine + glycine + ATP = glutathione + ADP + phosphate + H(+) [RHEA:13557]

Pathway: glutathione biosynthesis (sulfur metabolism) in Methylorubrum populi BJ001.
